Thyroid hormone biosynthesis in Monodelphis domestica

Class: Hormone biosynthesis. Proteins placed by automatic annotation (unreviewed entries).

Member: NAD(P)H oxidase (H2O2-forming) (EC 1.6.3.1). Genes: ENSMODG00000017660.4 (F6YJA3)
  NADH + O2 + H(+) = H2O2 + NAD(+) [RHEA:11264]
  NADPH + O2 + H(+) = H2O2 + NADP(+) [RHEA:11260]
Member: iodide peroxidase (EC 1.11.1.8). Genes: ENSMODG00000014296.4 (F6WJN9)
  [thyroglobulin]-3-iodo-L-tyrosine + [thyroglobulin]-3,5-diiodo-L-tyrosine + H2O2 = [thyroglobulin]-3,3',5-triiodo-L-thyronine + [thyroglobulin]-dehydroalanine + 2 H2O [RHEA:48968]
  2 iodide + H2O2 + 2 H(+) = diiodine + 2 H2O [RHEA:23336]
  [thyroglobulin]-L-tyrosine + iodide + H2O2 + H(+) = [thyroglobulin]-3-iodo-L-tyrosine + 2 H2O [RHEA:48956]
  2 [thyroglobulin]-3,5-diiodo-L-tyrosine + H2O2 = [thyroglobulin]-L-thyroxine + [thyroglobulin]-dehydroalanine + 2 H2O [RHEA:48964]
  [thyroglobulin]-3-iodo-L-tyrosine + iodide + H2O2 + H(+) = [thyroglobulin]-3,5-diiodo-L-tyrosine + 2 H2O [RHEA:48960]
